Poxalicum (Penicillium-GEMs): stephacidin A biosynthesis
Organism: Penicillium oxalicum
5 reactions and 2 genes.
The model file names no subsystems; reactions are grouped by the subsystem or pathway that their identifiers have in BiGG, VMH, KEGG or MetaCyc, so a group may be only a fragment of its pathway.

- brevianamide F + dimethylallyl diphosphate → diphosphate + deoxybrevianamide E. no name ENZRXN-23361, encoded by 792.
- NAD(P)H + oxygen (OXYGEN-MOLECULE_CCO-CYTOSOL) + H+ (PROTON_CCO-CYTOSOL) + deoxybrevianamide E → 6-hydroxy-deoxybrevianamide E + H2O + NAD(P)+. deoxybrevianamide E hydroxylase, encoded by unknown gene.
- 6-hydroxy-deoxybrevianamide E + dimethylallyl diphosphate → notoamide S + diphosphate. no name ENZRXN-23360, encoded by 802.
- notoamide S → notoamide T. no name RXN-16106, encoded by unknown gene.
- notoamide T → stephacidin A. no name RXN-16107, encoded by unknown gene.